Organism: Physcomitrium patens
Source: MapMan bin assignment (PLAZA 5.0)

Genes assigned to this bin (4):
- LOC112276900 (uncharacterized LOC112276900)
- LOC112286746 (uncharacterized LOC112286746)
- LOC112287657 (uncharacterized LOC112287657)
- LOC112291901 (uncharacterized LOC112291901)

MapMan bin: Vesicle trafficking > endocytic trafficking > ESCRT-mediated sorting > ESCRT-regulatory factor (ISTL)
Identifier: 22.4.1.5
Parent bin: Vesicle trafficking > endocytic trafficking > ESCRT-mediated sorting
